A KEGG organism pathway
Organism: Gordonia polyisoprenivorans (Prokaryotes > Bacteria > Actinomycetota > Gordonia)
Derived from the reference map by orthology, which does not show that the pathway is active here.

Genes:
- GPOL_c49140: putative single-strand binding protein [K03111]
- recF (GPOL_c00040): DNA replication and repair protein RecF [K03629]
- recO (GPOL_c29240): DNA repair protein RecO [K03584]
- recR (GPOL_c47020): recombination protein RecR [K06187]
- recA (GPOL_c20990): protein RecA [K03553]
- polA (GPOL_c26480): DNA polymerase I [K02335; EC 2.7.7.7]
- ruvA (GPOL_c22060): holliday junction ATP-dependent DNA helicase RuvA [K03550]
- ruvB (GPOL_c22070): holliday junction ATP-dependent DNA helicase RuvB [K03551; EC 5.6.2.4]
- ruvC (GPOL_c22050): crossover junction endodeoxyribonuclease RuvC [K01159; EC 3.1.21.10]
- recG (GPOL_c29770): ATP-dependent DNA helicase RecG [K03655; EC 5.6.2.4]
- recB (GPOL_174p01000): exodeoxyribonuclease V beta chain RecB [K03582; EC 3.1.11.5]
- recC (GPOL_174p00990): exodeoxyribonuclease V gamma chain RecC [K03583; EC 3.1.11.5]
- recD (GPOL_174p01010): exodeoxyribonuclease V alpha chain RecD [K03581; EC 3.1.11.5]
- dnaE1 (GPOL_c27520): DNA polymerase III alpha subunit [K02337; EC 2.7.7.7]
- dnaN (GPOL_c00020): DNA polymerase III beta subunit [K02338; EC 2.7.7.7]
- dnaX (GPOL_c47090): DNA polymerase III [K02343; EC 2.7.7.7]
- GPOL_c29630: DNA polymerase III delta subunit [K02340; EC 2.7.7.7]
- GPOL_c07620: DNA polymerase III delta prime subunit [K02341; EC 2.7.7.7]
- GPOL_c02150: putative exonuclease RNase T/DNA polymerase III [K02342; EC 2.7.7.7]
- GPOL_c28090: DNA polymerase III epsilon subunit [K02342; EC 2.7.7.7]
- priA (GPOL_c22560): primosomal protein N' [K04066; EC 5.6.2.4]

Name of this pathway: Homologous recombination - Gordonia polyisoprenivorans
KEGG pathway gpo03440
Class: Genetic Information Processing > Replication and repair
